Lipoprotein biosynthesis (signal peptide cleavage) in Thermoflavimicrobium daqui

Class: Protein modification. Proteins placed by automatic annotation (unreviewed entries).

Other members. Genes: lspA (DL897_03450, A0A364K703)
